# Carbon fixation pathways in prokaryotes - Listeria seeligeri
KEGG pathway lsg00720
Organism: Listeria seeligeri (Prokaryotes > Bacteria > Bacilli > Listeria)
Genes are placed on KEGG's reference pathway by orthology. The organism may not use every step.
Class: Metabolism > Energy metabolism

Carbon fixation is an important pathway for autotrophs living in various environments. Plants and cyanobacteria fix CO2 as organic compounds using solar energy mainly by the reductive pentose phosphate cycle (also called Calvin cycle, Calvin-Benson cycle, or Calvin-Benson-Bassham cycle). There are, at least, five additional carbon fixation pathways known to exist in autotrophic bacteria and archaea, which differ in reducing compounds, energy source, and oxygen sensitivity of enzymes. (i) The reductive citric acid cycle (Arnon-Buchanan cycle) is found in microaerophiles and anaerobes, such as green sulfur bacteria. In one complete turn of this cycle, four molecules of CO2 are fixed by the enzymes that are sensitive to oxygen, resulting in the production of one molecule of oxaloacetate, which is itself an intermediate of the cycle. (ii) The reductive acetyl-CoA pathway (Wood-Ljungdahl pathway) is found in strictly anaerobic bacteria and archaea (Proteobacteria, Planctomycetes, Spirochaetes, and Euryarchaeota), some of which are methane-forming. A bifunctional enzyme, carbon monoxide dehydrogenase/acetyl-CoA synthase, catalyzes the reactions from CO2 to CO and from CO2 to a methyl group, and then to generate acetyl-CoA. (iii) The 3-hydroxypropionate bicycle is found in some green non-sulphur bacteria of the family Chloroflexaceae. In one complete turn of this bicycle, three molecules of bicarbonate are converted into one molecule of pyruvate. In addition, this bicycle provides the secondary benefit of useful intermediates for biosynthesis: acetyl-CoA, glyoxylate, and succinyl-CoA. (iv) The hydroxypropionate-hydroxybutyrate cycle is found in aerobic Crenarchaeota, Acidianus, Metallosphaera, and Sulfolobales. Some of the intermediates and the carboxylation reactions are the same as in the 3-hydroxypropionate bicycle. One complete turn of this cycle generates two molecules of acetyl-CoA, one of which is reutilized in the the cycle and the other is removed for cell material biosynthesis. (v) The dicarboxylate-hydroxybutyrate cycle was named after its intermediates: succinate (a kind of dicarboxylate) and hydroxybutyrate. This cycle has been found only in Ignicoccus hospitals, a strictly anaerobic hyperthermophilic archaea. Recent genome study suggests that this cycle may exist in Desulfurococcales (to which Ignicoccus belongs) and Thermoproteales (a taxon close to the origin of archaea). The first half of the cycle, from acetyl-CoA to succinate-CoA, corresponds to the reductive citric acid cycle and the latter half of the cycle, from succinate-CoA to two molecules of acetyl-CoA, corresponds to the hydroxypropionate-hydroxybutyrate cycle.

## Phosphate acetyltransferase-acetate kinase pathway, acetyl-CoA => acetate (module M00579, complete in this genome)
Step 1: Acetyl-CoA <=> Acetyl phosphate. Acetyl-CoA + Orthophosphate <=> CoA + Acetyl phosphate (R00230, EC 2.3.1.8). Catalysed by phosphate acetyltransferase: pta (lse_2093).
Step 2: Acetyl phosphate <=> Acetate. ATP + Acetate <=> ADP + Acetyl phosphate (R00315, EC 2.7.2.1). Catalysed by acetate kinase: ackA (lse_1496), ackA-2 (lse_1046).

## Reductive citrate cycle (Arnon-Buchanan cycle) (module M00173, partly present)
Step 1: Acetyl-CoA => Pyruvate. 2 Reduced ferredoxin + Acetyl-CoA + CO2 + 2 H+ <=> 2 Oxidized ferredoxin + Pyruvate + CoA (R01196, EC 1.2.7.1). Catalysed by pyruvate-ferredoxin/flavodoxin oxidoreductase: lse_0729. Alternatively: Pyruvate + CoA + Oxidized flavodoxin <=> Acetyl-CoA + CO2 + Reduced flavodoxin (R10866, EC 1.2.8.1). Catalysed by pyruvate-ferredoxin/flavodoxin oxidoreductase: lse_0729.
Step 2: Pyruvate => Phosphoenolpyruvate. ATP + Pyruvate + Orthophosphate <=> AMP + Phosphoenolpyruvate + Diphosphate (R00206, EC 2.7.9.1). Catalysed by pyruvate, orthophosphate dikinase: ppdK (lse_1847).
Step 3: Phosphoenolpyruvate => Oxaloacetate. Reaction R00345. No gene is listed for this step.
  Alternative to steps 2-3: Pyruvate => Oxaloacetate. ATP + Pyruvate + HCO3- <=> ADP + Orthophosphate + Oxaloacetate (R00344, EC 6.4.1.1). Catalysed by pyruvate carboxylase: pycA (lse_0962).
Step 4: Oxaloacetate => (S)-Malate. Reaction R00342. No gene is listed for this step.
Step 5: (S)-Malate <=> Fumarate. (S)-Malate <=> Fumarate + H2O (R01082, EC 4.2.1.2). Catalysed by fumarate hydratase, class II: fumC (lse_2205).
Step 6: Fumarate <=> Succinate. Reaction R02164 or R00402. No gene is listed for this step.
Step 7: Succinate => Succinyl-CoA. Reaction R00405. No gene is listed for this step.
Step 8: Succinyl-CoA => 2-Oxoglutarate. Reaction R01197. No gene is listed for this step.
Step 9: 2-Oxoglutarate => Isocitrate. Isocitrate + NADP+ <=> 2-Oxoglutarate + CO2 + NADPH + H+ (R00267, EC 1.1.1.42). Catalysed by isocitrate dehydrogenase: citC (lse_1481).
Step 10: Isocitrate => cis-Aconitate. Isocitrate <=> cis-Aconitate + H2O (R01900, EC 4.2.1.3). Catalysed by aconitate hydratase: acnA (lse_1562).
Step 11: cis-Aconitate => Citrate. Citrate <=> cis-Aconitate + H2O (R01325, EC 4.2.1.3). Catalysed by aconitate hydratase: acnA.
Step 12: Citrate => (3S)-Citryl-CoA. Reaction R01322. No gene is listed for this step.
Step 13: (3S)-Citryl-CoA => Oxaloacetate + Acetyl-CoA. Reaction R00354. No gene is listed for this step.

## Further reactions
  Acetyl-CoA => Malonyl-CoA. ATP + Acetyl-CoA + HCO3- <=> ADP + Orthophosphate + Malonyl-CoA (R00742, EC 6.4.1.2). Catalysed by acetyl-CoA carboxylase, biotin carboxylase subunit: accC (lse_1273); acetyl-CoA carboxylase carboxyl transferase subunit alpha: accA (lse_1487); acetyl-CoA carboxylase carboxyl transferase subunit beta: accD (lse_1488); acetyl-CoA carboxylase biotin carboxyl carrier protein: accB (lse_1272).
  Acetoacetyl-CoA => Acetyl-CoA. 2 Acetyl-CoA <=> CoA + Acetoacetyl-CoA (R00238, EC 2.3.1.9). Catalysed by acetyl-CoA C-acetyltransferase: lse_1333.
  Formate + Tetrahydrofolate => 10-Formyltetrahydrofolate. Tetrahydrofolate + Formate + ATP <=> ADP + Orthophosphate + 10-Formyltetrahydrofolate (R00943, EC 6.3.4.3). Catalysed by formate--tetrahydrofolate ligase: fhs (lse_1860).
  10-Formyltetrahydrofolate => 5,10-Methenyltetrahydrofolate. 5,10-Methenyltetrahydrofolate + H2O <=> 10-Formyltetrahydrofolate + H+ (R01655, EC 3.5.4.9). Catalysed by methylenetetrahydrofolate dehydrogenase (NADP+) / methenyltetrahydrofolate cyclohydrolase: folD (lse_1276).
  5,10-Methenyltetrahydrofolate => 5,10-Methylenetetrahydrofolate. 5,10-Methylenetetrahydrofolate + NADP+ <=> 5,10-Methenyltetrahydrofolate + NADPH (R01220, EC 1.5.1.5). Catalysed by methylenetetrahydrofolate dehydrogenase (NADP+) / methenyltetrahydrofolate cyclohydrolase: folD.
  Acetate => Acetyl-CoA. ATP + Acetate + CoA <=> AMP + Diphosphate + Acetyl-CoA (R00235, EC 6.2.1.1). Catalysed by acetyl-CoA synthetase: lse_2633.

## Modules complete in this genome
  Phosphate acetyltransferase-acetate kinase pathway, acetyl-CoA => acetate (M00579)
